Organism: Paenarthrobacter aurescens TC1 ATCC BAA-1386, genome GCF_000014925.1 (Actinomycetota); 10 of 11 orthologous groups of one pathway present.

- Gdh, Glucose 1-dehydrogenase (COG1063; EC 1.1.1.47): AAUR_RS02400 (WP_011773236.1, 405 aa), AAUR_RS03945 (WP_011773536.1, 335 aa), AAUR_RS05470 (WP_011773830.1, 391 aa), AAUR_RS07290 (WP_011774180.1, 348 aa), AAUR_RS09310 (WP_011774559.1, 382 aa), AAUR_RS09315 (WP_011774560.1, 382 aa), AAUR_RS09490 (WP_011774595.1, 347 aa), AAUR_RS12075 (WP_011775093.1, 349 aa), AAUR_RS17860 (WP_011776200.1, 348 aa), AAUR_RS17885 (WP_014922862.1, 338 aa)
  (1) D-glucose + NADP(+) = D-glucono-1,5-lactone + NADPH + H(+). (2) D-glucose + NAD(+) = D-glucono-1,5-lactone + NADH + H(+)
- Gld, Glucose 1-dehydrogenase (COG2303; EC 1.1.5.9): AAUR_RS01715 (WP_043805705.1, 565 aa), AAUR_RS02560 (WP_011773268.1, 550 aa), AAUR_RS17985 (WP_011776221.1, 508 aa)
  a quinone + D-glucose = D-glucono-1,5-lactone + a quinol
- Gnl, Gluconolactonase (COG3386; EC 3.1.1.17): AAUR_RS02815 (WP_011773321.1, 298 aa)
  D-glucono-1,5-lactone + H2O = D-gluconate + H(+)
- GntK, Gluconate kinase (COG3265; EC 2.7.1.12): AAUR_RS02650 (WP_043805743.1, 172 aa), AAUR_RS13575 (WP_043806186.1, 181 aa)
  D-gluconate + ATP = 6-phospho-D-gluconate + ADP + H(+)
- GntF, Gluconate kinase (COG1070; EC 2.7.1.12): AAUR_RS01750 (WP_052295468.1, 460 aa), AAUR_RS18495 (WP_011776319.1, 476 aa), AAUR_RS18545 (WP_043806382.1, 505 aa)
  D-gluconate + ATP = 6-phospho-D-gluconate + ADP + H(+)
- Gad, Gluconate dehydratase (COG4948; EC 4.2.1.39): AAUR_RS00185 (WP_011772815.1, 375 aa), AAUR_RS02645 (WP_011773285.1, 409 aa), AAUR_RS03230 (WP_011773402.1, 367 aa), AAUR_RS15520 (WP_011775746.1, 338 aa), AAUR_RS16525 (WP_011775940.1, 386 aa), AAUR_RS18960 (WP_011776406.1, 434 aa)
  D-gluconate = 2-dehydro-3-deoxy-D-gluconate + H2O
- CutA, Glyceraldehyde dehydrogenase large chain (COG1529; EC 1.2.99.8): AAUR_RS09590 (WP_011774612.1, 779 aa), AAUR_RS16915 (WP_011776015.1, 935 aa)
  D-glyceraldehyde + A + H2O = (R)-glycerate + AH2 + H(+)
- CutB, Glyceraldehyde dehydrogenase medium chain (COG1319; EC 1.2.99.8): AAUR_RS09580 (WP_011774610.1, 289 aa), AAUR_RS16920 (WP_011776016.1, 312 aa)
  D-glyceraldehyde + A + H2O = (R)-glycerate + AH2 + H(+)
- CutC, Glyceraldehyde dehydrogenase small chain (COG2080; EC 1.2.99.8): AAUR_RS09585 (WP_011774611.1, 177 aa), AAUR_RS16915 (WP_011776015.1, 935 aa)
  D-glyceraldehyde + A + H2O = (R)-glycerate + AH2 + H(+)
- GarK, Glycerate 2-kinase (COG1929; EC 2.7.1.165): AAUR_RS00350 (WP_043805651.1, 380 aa), AAUR_RS17485 (WP_011776128.1, 388 aa), AAUR_RS20710 (WP_043806453.1, 323 aa)
  (R)-glycerate + ATP = (2R)-2-phosphoglycerate + ADP + H(+)
Not found in this genome: GckA (COG2379)

Pathway or system: Non-phosphorylated Entner-Doudoroff pathway.
